IMP biosynthesis via de novo pathway in Eudyptes sclateri

Class: Purine metabolism. Proteins placed by automatic annotation (unreviewed entries).

Sub-pathway: 5-amino-1-(5-phospho-D-ribosyl)imidazole from N(2)-formyl-N(1)-(5-phospho-D-ribosyl)glycinamide
Step 2 of 2: phosphoribosylformylglycinamidine cyclo-ligase (EC 6.3.3.1); phosphoribosylamine--glycine ligase (EC 6.3.4.13); phosphoribosylglycinamide formyltransferase 1 (EC 2.1.2.2). Genes: GART (FQV14_0000312, A0A8J4JM31)
  2-formamido-N(1)-(5-O-phospho-beta-D-ribosyl)acetamidine + ATP = 5-amino-1-(5-phospho-beta-D-ribosyl)imidazole + ADP + phosphate + H(+) [RHEA:23032]
  5-phospho-beta-D-ribosylamine + glycine + ATP = N(1)-(5-phospho-beta-D-ribosyl)glycinamide + ADP + phosphate + H(+) [RHEA:17453]
  N(1)-(5-phospho-beta-D-ribosyl)glycinamide + (6R)-10-formyltetrahydrofolate = N(2)-formyl-N(1)-(5-phospho-beta-D-ribosyl)glycinamide + (6S)-5,6,7,8-tetrahydrofolate + H(+) [RHEA:15053]

Sub-pathway: 5-amino-1-(5-phospho-D-ribosyl)imidazole-4-carboxamide from 5-amino-1-(5-phospho-D-ribosyl)imidazole-4-carboxylate
Step 2 of 2: adenylosuccinate lyase (EC 4.3.2.2). Genes: ADSL (FQV14_0014845, A0A8J4JM24)
  (2S)-2-[5-amino-1-(5-phospho-beta-D-ribosyl)imidazole-4-carboxamido]succinate = 5-amino-1-(5-phospho-beta-D-ribosyl)imidazole-4-carboxamide + fumarate [RHEA:23920]
  N(6)-(1,2-dicarboxyethyl)-AMP = fumarate + AMP [RHEA:16853]

Sub-pathway: IMP from 5-formamido-1-(5-phospho-D-ribosyl)imidazole-4-carboxamide
Step 1 of 1: IMP cyclohydrolase (EC 3.5.4.10); phosphoribosylaminoimidazolecarboxamide formyltransferase (EC 2.1.2.3). Genes: ATIC (FQV14_0000973, A0A8J4JZ45)
  IMP + H2O = 5-formamido-1-(5-phospho-D-ribosyl)imidazole-4-carboxamide [RHEA:18445]
  (6R)-10-formyltetrahydrofolate + 5-amino-1-(5-phospho-beta-D-ribosyl)imidazole-4-carboxamide = 5-formamido-1-(5-phospho-D-ribosyl)imidazole-4-carboxamide + (6S)-5,6,7,8-tetrahydrofolate [RHEA:22192]
  10-formyldihydrofolate + 5-amino-1-(5-phospho-beta-D-ribosyl)imidazole-4-carboxamide = 5-formamido-1-(5-phospho-D-ribosyl)imidazole-4-carboxamide + 7,8-dihydrofolate [RHEA:59144]

Not placed at a step:
Other members. Genes: AIRC (FQV14_0012586, A0A8J4NAF9)
